A KEGG organism pathway
Organism: Bacillus albus (Prokaryotes > Bacteria > Bacilli > Bacillus)
Projected from a reference pathway through KEGG orthologs, so not all of it need apply to this organism.

Reaction sequence 1:
(1) Nitrate <=> Nitrite. Nitrite + Acceptor + H2O <=> Nitrate + Reduced acceptor (R00798, EC 1.7.99.-). Catalysed by nitrate reductase / nitrite oxidoreductase, alpha subunit: QRY64_12850; nitrate reductase / nitrite oxidoreductase, beta subunit: narH (QRY64_12855); nitrate reductase gamma subunit: narI (QRY64_12865).
(2) Nitrite => Ammonia. Ammonia + 2 H2O + 6 Oxidized ferredoxin <=> Nitrite + 6 Reduced ferredoxin + 6 H+ (R00790, EC 1.7.7.1). Catalysed by ferredoxin-nitrite reductase: QRY64_09545. Alternatively: Ammonia + 3 NAD+ + 2 H2O <=> Nitrite + 3 NADH + 3 H+ (R00787, EC 1.7.1.4). Catalysed by nitrite reductase [NAD(P)H] small subunit: nirD (QRY64_12925); nitrite reductase [NAD(P)H] large subunit: nirB (QRY64_12930). Alternatively: Ammonia + 3 NADP+ + 2 H2O <=> Nitrite + 3 NADPH + 3 H+ (R00789, EC 1.7.1.4). Catalysed by nitrite reductase [NAD(P)H] small subunit: nirD; nitrite reductase [NAD(P)H] large subunit: nirB.

Further reactions:
- Nitrate => Nitrite. Nitrate + Hydroquinone <=> Nitrite + Quinone + H2O (R09497, EC 1.7.5.1). Catalysed by nitrate reductase / nitrite oxidoreductase, alpha subunit: QRY64_12850; nitrate reductase / nitrite oxidoreductase, beta subunit: narH; nitrate reductase gamma subunit: narI.
- Carbamoyl phosphate => Carbamate. ATP + Carbamate <=> ADP + Carbamoyl phosphate (R01395, EC 2.7.2.2). Catalysed by carbamate kinase: arcC (QRY64_04440).
- Ammonia => L-Glutamine. ATP + L-Glutamate + Ammonia <=> ADP + Orthophosphate + L-Glutamine (R00253, EC 6.3.1.2). Catalysed by glutamine synthetase: glnA (QRY64_21120).
- L-Glutamate <=> Ammonia. L-Glutamate + NAD+ + H2O <=> 2-Oxoglutarate + Ammonia + NADH + H+ (R00243, EC 1.4.1.2). Catalysed by glutamate dehydrogenase: gudB (QRY64_09865).
- L-Glutamate <=> Ammonia. L-Glutamate + NADP+ + H2O <=> 2-Oxoglutarate + Ammonia + NADPH + H+ (R00248, EC 1.4.1.13). Catalysed by glutamate synthase (NADPH) large chain: QRY64_04945.
- L-Glutamine => L-Glutamate. 2 L-Glutamate + NADP+ <=> L-Glutamine + 2-Oxoglutarate + NADPH + H+ (R00114, EC 1.4.1.13). Catalysed by glutamate synthase (NADPH) large chain: QRY64_04945.
- CO2 => HCO3-. HCO3- + H+ <=> CO2 + H2O (R10092, EC 4.2.1.1). Catalysed by carbonic anhydrase: QRY64_26920; carbonic anhydrase: QRY64_26755.
- Hydroxylamine => Ammonia. Ammonia + NAD+ + H2O <=> Hydroxylamine + NADH + H+ (R00143, EC 1.7.99.1). Catalysed by hydroxylamine reductase: hcp (QRY64_19855).
- 2-Nitropropane => Nitrite. Ethylnitronate + Oxygen + Reduced FMN <=> Acetaldehyde + Nitrite + FMN + H2O (R00025, EC 1.13.12.16). Catalysed by nitronate monooxygenase: QRY64_09270.

Other genes on the map:
- narK (QRY64_12900): nitrate transporter NarK [K02575]

This pathway is Nitrogen metabolism - Bacillus albus.
KEGG pathway balu00910
Class: Metabolism > Energy metabolism
